Photosynthesis > photophosphorylation > chlororespiration > NADH dehydrogenase-like (NDH) complex > electron donor-binding subcomplex E
Lupinus albus, MapMan bin assignment (PLAZA 5.0)

Identifier: 1.1.8.1.5
Parent bin: Photosynthesis > photophosphorylation > chlororespiration > NADH dehydrogenase-like (NDH) complex
Child terms with annotated genes: Photosynthesis > photophosphorylation > chlororespiration > NADH dehydrogenase-like (NDH) complex > electron donor-binding subcomplex E > component NdhS (1); Photosynthesis > photophosphorylation > chlororespiration > NADH dehydrogenase-like (NDH) complex > electron donor-binding subcomplex E > component NdhT (1); Photosynthesis > photophosphorylation > chlororespiration > NADH dehydrogenase-like (NDH) complex > electron donor-binding subcomplex E > component NdhU (1); Photosynthesis > photophosphorylation > chlororespiration > NADH dehydrogenase-like (NDH) complex > electron donor-binding subcomplex E > component NdhV (1)

Photosynthesis > photophosphorylation > chlororespiration > NADH dehydrogenase-like (NDH) complex > electron donor-binding subcomplex E > component NdhS (1):
Lalb_Chr04g0256691

Photosynthesis > photophosphorylation > chlororespiration > NADH dehydrogenase-like (NDH) complex > electron donor-binding subcomplex E > component NdhT (1):
Lalb_Chr01g0000081

Photosynthesis > photophosphorylation > chlororespiration > NADH dehydrogenase-like (NDH) complex > electron donor-binding subcomplex E > component NdhU (1):
Lalb_Chr11g0063321

Photosynthesis > photophosphorylation > chlororespiration > NADH dehydrogenase-like (NDH) complex > electron donor-binding subcomplex E > component NdhV (1):
- Lalb_Chr17g0342261
